L-arginine biosynthesis in Polynucleobacter wuianus

Class: Amino-acid biosynthesis. Proteins placed by automatic annotation (unreviewed entries).

Sub-pathway: N(2)-acetyl-L-ornithine from L-glutamate
Step 1 of 4: amino-acid N-acetyltransferase (EC 2.3.1.1). Genes: argA (A8O14_04065, A0A191UEL8)
  L-glutamate + acetyl-CoA = N-acetyl-L-glutamate + CoA + H(+) [RHEA:24292]
Step 1 of 4: amino-acid N-acetyltransferase (EC 2.3.1.1); glutamate N-acetyltransferase (EC 2.3.1.35). Genes: argJ (A8O14_00975, A0A191UCV5)
  L-glutamate + acetyl-CoA = N-acetyl-L-glutamate + CoA + H(+) [RHEA:24292]
  N(2)-acetyl-L-ornithine + L-glutamate = N-acetyl-L-glutamate + L-ornithine [RHEA:15349]
Step 2 of 4: acetylglutamate kinase (EC 2.7.2.8). Genes: argB (A8O14_11175, A0A191UI60)
  N-acetyl-L-glutamate + ATP = N-acetyl-L-glutamyl 5-phosphate + ADP [RHEA:14629]
Step 3 of 4: N-acetyl-gamma-glutamyl-phosphate reductase (EC 1.2.1.38). Genes: argC (A8O14_10525, A0A191UHV2)
  N-acetyl-L-glutamate 5-semialdehyde + phosphate + NADP(+) = N-acetyl-L-glutamyl 5-phosphate + NADPH + H(+) [RHEA:21588]
Step 4 of 4: acetylornithine transaminase (EC 2.6.1.11). Genes: argD (A8O14_09595, A0A191UH20)
  N(2)-acetyl-L-ornithine + 2-oxoglutarate = N-acetyl-L-glutamate 5-semialdehyde + L-glutamate [RHEA:18049]

Sub-pathway: carbamoyl phosphate from bicarbonate
Step 1 of 1: carbamoyl-phosphate synthase (glutamine-hydrolyzing) (EC 6.3.5.5). Genes: carA (A8O14_04885, A0A191UIJ7)
  hydrogencarbonate + L-glutamine + 2 ATP + H2O = carbamoyl phosphate + L-glutamate + 2 ADP + phosphate + 2 H(+) [RHEA:18633]
  L-glutamine + H2O = L-glutamate + NH4(+) [RHEA:15889]
Step 1 of 1: carbamoyl-phosphate synthase (glutamine-hydrolyzing) (EC 6.3.5.5); carbamoyl-phosphate synthase (ammonia) (EC 6.3.4.16). Genes: carB (A8O14_04890, A0A191UF20)
  hydrogencarbonate + L-glutamine + 2 ATP + H2O = carbamoyl phosphate + L-glutamate + 2 ADP + phosphate + 2 H(+) [RHEA:18633]
  hydrogencarbonate + NH4(+) + 2 ATP = carbamoyl phosphate + 2 ADP + phosphate + 2 H(+) [RHEA:18029]

Sub-pathway: L-arginine from L-ornithine and carbamoyl phosphate
Step 1 of 3: ornithine carbamoyltransferase (EC 2.1.3.3). Genes: A8O14_09750 (A0A191UII8)
  carbamoyl phosphate + L-ornithine = L-citrulline + phosphate + H(+) [RHEA:19513]
Step 2 of 3: argininosuccinate synthase (EC 6.3.4.5). Genes: argG (A8O14_09745, A0A191UHF0)
  L-citrulline + L-aspartate + ATP = 2-(N(omega)-L-arginino)succinate + AMP + diphosphate + H(+) [RHEA:10932]
Step 3 of 3: argininosuccinate lyase (EC 4.3.2.1). Genes: argH (A8O14_07180, A0A191UFS4)
  2-(N(omega)-L-arginino)succinate = fumarate + L-arginine [RHEA:24020]
